L-serine biosynthesis in Gorilla gorilla gorilla

Class: Amino-acid biosynthesis. Proteins placed by automatic annotation (unreviewed entries).

Sub-pathway: L-serine from 3-phospho-D-glycerate
Step 1 of 3: phosphoglycerate dehydrogenase (EC 1.1.1.95); 2-oxoglutarate reductase (EC 1.1.1.399); (S)-malate dehydrogenase (NAD(+), oxaloacetate-forming) (EC 1.1.1.37). Genes: PHGDH (G3R451)
  (2R)-3-phosphoglycerate + NAD(+) = 3-phosphooxypyruvate + NADH + H(+) [RHEA:12641]
  (R)-2-hydroxyglutarate + NAD(+) = 2-oxoglutarate + NADH + H(+) [RHEA:49612]
  (S)-malate + NAD(+) = oxaloacetate + NADH + H(+) [RHEA:21432]
Step 2 of 3: phosphoserine transaminase (EC 2.6.1.52). Genes: PSAT1 (G3RHI3)
  O-phospho-L-serine + 2-oxoglutarate = 3-phosphooxypyruvate + L-glutamate [RHEA:14329]
Step 3 of 3: phosphoserine phosphatase (EC 3.1.3.3). Genes: PSPH (G3RH53)
  O-phospho-D-serine + H2O = D-serine + phosphate [RHEA:24873]
  O-phospho-L-serine + H2O = L-serine + phosphate [RHEA:21208]

Not placed at a step:
Other members. Genes: PSAT1 (G3SJS7), ENSGGOG00000037165.1 (A0A2I2Y1S7), ENSGGOG00000025574.2 (A0A2I2YGB2)
